Pathway: beta-Alanine metabolism - Cronobacter malonaticus LMG 23826
KEGG pathway cmj00410
Organism: Cronobacter malonaticus LMG 23826 (Prokaryotes > Bacteria > Enterobacteria > Cronobacter)
Derived from the reference map by orthology, which does not show that the pathway is active here.
Class: Metabolism > Metabolism of other amino acids

## Reactions
- Propenoyl-CoA <=> 3-Hydroxypropionyl-CoA. 3-Hydroxypropionyl-CoA <=> Propenoyl-CoA + H2O (R03045, EC 4.2.1.17). Catalysed by 3-hydroxyacyl-CoA dehydrogenase / enoyl-CoA hydratase / 3-hydroxybutyryl-CoA epimerase: fadJ (AFK66_005820); 3-hydroxyacyl-CoA dehydrogenase / enoyl-CoA hydratase / 3-hydroxybutyryl-CoA epimerase / enoyl-CoA isomerase: fadB (AFK66_018555).
- beta-Alanine <=> 3-Oxopropanoate. beta-Alanine + 2-Oxoglutarate <=> 3-Oxopropanoate + L-Glutamate (R00908, EC 2.6.1.19). Catalysed by 4-aminobutyrate aminotransferase: AFK66_001135; 4-aminobutyrate aminotransferase / (S)-3-amino-2-methylpropionate transaminase / 5-aminovalerate transaminase: AFK66_007015.
- beta-Alanine => Pantothenate. ATP + (R)-Pantoate + beta-Alanine <=> AMP + Diphosphate + Pantothenate (R02473, EC 6.3.2.1). Catalysed by pantoate--beta-alanine ligase: panC (AFK66_015860).
- L-Aspartate => beta-Alanine. L-Aspartate <=> beta-Alanine + CO2 (R00489, EC 4.1.1.11). Catalysed by aspartate 1-decarboxylase: AFK66_015865.
- Spermidine => 1,3-Diaminopropane + 4-Aminobutyraldehyde. Spermidine + Oxygen + H2O <=> 1,3-Diaminopropane + 4-Aminobutyraldehyde + Hydrogen peroxide (R01914, EC 1.5.99.6). Catalysed by spermidine dehydrogenase: AFK66_010080.
- 4-Aminobutyraldehyde => 4-Aminobutanoate. 4-Aminobutyraldehyde + NAD+ + H2O <=> 4-Aminobutanoate + NADH + H+ (R02549, EC 1.2.1.19). Catalysed by aminobutyraldehyde dehydrogenase: AFK66_010125.
